Sterol Biosynthesis in Anaerolinea thermolimosa IMO 1
Subsystem of EMBL GEMs Anaerolinea thermolimosa IMO 1, a genome-scale metabolic model of Anaerolinea thermolimosa IMO 1. It holds 6 reactions and 2 genes.
The model file names no subsystems; reactions are grouped by the subsystem or pathway that their identifiers have in BiGG, VMH, KEGG or MetaCyc, so a group may be only a fragment of its pathway.

reaction | equation | compartment | EC | gene rule | PMID
Mevalonate kinase  atp | ATP + R Mevalonate → ADP + H+ + R 5 Phosphomevalonate | cytosol | 2.7.1.36 | WP_062189527.1 | -
Phosphomevalonate kinase | ATP + R 5 Phosphomevalonate → ADP + R 5 Diphosphomevalonate | cytosol | 2.7.4.2 | - | -
Diphosphomevalonate decarboxylase | ATP + R 5 Diphosphomevalonate → ADP + CO2 + Isopentenyl diphosphate + Phosphate | cytosol | 4.1.1.33 | WP_062191707.1 | -
Mevalonate kinase  ctp | CTP + R Mevalonate → CDP + H+ + R 5 Phosphomevalonate | cytosol | 2.7.1.36 | WP_062189527.1 | -
Mevalonate kinase  gtp | GTP + R Mevalonate → GDP + H+ + R 5 Phosphomevalonate | cytosol | 2.7.1.36 | WP_062189527.1 | -
Mevalonate kinase  utp | UTP + R Mevalonate → H+ + UDP + R 5 Phosphomevalonate | cytosol | 2.7.1.36 | WP_062189527.1 | -

Genes: WP_062191707.1, WP_062189527.1